Molybdopterin biosynthesis in Rhodoblastus acidophilus

Class: Cofactor biosynthesis. Proteins placed by automatic annotation (unreviewed entries).

Member: molybdopterin synthase (EC 2.8.1.12). Genes: SAMN06265338_11344 (A0A212S634)
  2 [molybdopterin-synthase sulfur-carrier protein]-C-terminal-Gly-aminoethanethioate + cyclic pyranopterin phosphate + H2O = molybdopterin + 2 [molybdopterin-synthase sulfur-carrier protein]-C-terminal Gly-Gly + 2 H(+) [RHEA:26333]
Member: molybdopterin adenylyltransferase (EC 2.7.7.75). Genes: SAMN06265338_10880 (A0A212RWG5)
  molybdopterin + ATP + H(+) = adenylyl-molybdopterin + diphosphate [RHEA:31331]
Member: molybdopterin molybdotransferase (EC 2.10.1.1). Genes: SAMN06265338_104152 (A0A212RGF4)
  adenylyl-molybdopterin + molybdate = Mo-molybdopterin + AMP + H(+) [RHEA:35047]
Member: GTP 3',8-cyclase (EC 4.1.99.22). Genes: moaA (SAMN06265338_1011055, A0A212QPL1)
  GTP + AH2 + S-adenosyl-L-methionine = (8S)-3',8-cyclo-7,8-dihydroguanosine 5'-triphosphate + 5'-deoxyadenosine + L-methionine + A + H(+) [RHEA:49576]
Member: cyclic pyranopterin monophosphate synthase (EC 4.6.1.17). Genes: moaC (SAMN06265338_104151, A0A212RGS6)
  (8S)-3',8-cyclo-7,8-dihydroguanosine 5'-triphosphate = cyclic pyranopterin phosphate + diphosphate [RHEA:49580]
